L-methionine biosynthesis via de novo pathway in Capsella rubella

Class: Amino-acid biosynthesis. Proteins placed by automatic annotation (unreviewed entries).

Sub-pathway: L-homoserine from L-aspartate
Step 1 of 3: aspartate kinase (EC 2.7.2.4). Genes: CARUB_v10003334mg (R0GS16), CARUB_v10000635mg (R0GTW4)
  L-aspartate + ATP = 4-phospho-L-aspartate + ADP [RHEA:23776]
Step 1 of 3: aspartate kinase (EC 2.7.2.4); homoserine dehydrogenase (EC 1.1.1.3). Genes: CARUB_v10004092mg (R0GSZ4), CARUB_v10008251mg (R0GUJ2)
  L-aspartate + ATP = 4-phospho-L-aspartate + ADP [RHEA:23776]
  L-homoserine + NADP(+) = L-aspartate 4-semialdehyde + NADPH + H(+) [RHEA:15761]
Step 2 of 3: aspartate-semialdehyde dehydrogenase (EC 1.2.1.11). Genes: CARUB_v10009340mg (R0IPH3)
  L-aspartate 4-semialdehyde + phosphate + NADP(+) = 4-phospho-L-aspartate + NADPH + H(+) [RHEA:24284]
Step 3 of 3: homoserine dehydrogenase (EC 1.1.1.3). Genes: CARUB_v10002567mg (R0FI58)
  L-homoserine + NADP(+) = L-aspartate 4-semialdehyde + NADPH + H(+) [RHEA:15761]

Sub-pathway: L-methionine from L-homocysteine (MetE route)
Step 1 of 1: 5-methyltetrahydropteroyltriglutamate--homocysteine S-methyltransferase (EC 2.1.1.14). Genes: CARUB_v10000244mg (R0GQU4), CARUB_v10000282mg (R0GR46), CARUB_v10013032mg (R0I0S5)
  5-methyltetrahydropteroyltri-L-glutamate + L-homocysteine = tetrahydropteroyltri-L-glutamate + L-methionine [RHEA:21196]
